Growth and developmental processes

Organism: Vigna unguiculata
Source: Plant Reactome R-VUN-9030769; GO: developmental process (GO:0032502)

Inferred computationally, by protein orthology, from the curated rice pathway; names of forms and residue numbers follow that pathway's proteins.

Sub-pathways:
- Reproductive structure development
- Vegetative structure development

Members (sub-pathways included) (209): Vigun01g015401.v1.2, Vigun01g076500.v1.2, Vigun01g105100.v1.2, Vigun01g122900.v1.2, Vigun01g131200.v1.2, Vigun01g138800.v1.2, Vigun01g169200.v1.2, Vigun01g171100.v1.2, Vigun01g173600.v1.2, Vigun01g174100.v1.2, Vigun01g178800.v1.2, Vigun01g184500.v1.2, Vigun01g186700.v1.2, Vigun01g187100.v1.2, Vigun01g190600.v1.2, Vigun01g204200.v1.2, Vigun01g211900.v1.2, Vigun01g217500.v1.2, Vigun01g225800.v1.2, Vigun01g244100.v1.2, Vigun02g010200.v1.2, Vigun02g012700.v1.2, Vigun02g031300.v1.2, Vigun02g069100.v1.2, Vigun02g127200.v1.2, Vigun02g135200.v1.2, Vigun02g135300.v1.2, Vigun02g140800.v1.2, Vigun02g162300.v1.2, Vigun02g171700.v1.2, Vigun03g003500.v1.2, Vigun03g010700.v1.2, Vigun03g015200.v1.2, Vigun03g022700.v1.2, Vigun03g052100.v1.2, Vigun03g071000.v1.2, Vigun03g097700.v1.2, Vigun03g101900.v1.2, Vigun03g106700.v1.2, Vigun03g145200.v1.2, Vigun03g150100.v1.2, Vigun03g164100.v1.2, Vigun03g169100.v1.2, Vigun03g169200.v1.2, Vigun03g179700.v1.2, Vigun03g181200.v1.2, Vigun03g183800.v1.2, Vigun03g189100.v1.2, Vigun03g192400.v1.2, Vigun03g194500.v1.2, Vigun03g215800.v1.2, Vigun03g221200.v1.2, Vigun03g263900.v1.2, Vigun03g273900.v1.2, Vigun03g293800.v1.2, Vigun03g310100.v1.2, Vigun03g311700.v1.2, Vigun03g344300.v1.2, Vigun03g383900.v1.2, Vigun03g394500.v1.2, Vigun03g400000.v1.2, Vigun03g404600.v1.2, Vigun03g446600.v1.2, Vigun03g448700.v1.2, Vigun03g448800.v1.2, Vigun03g449400.v1.2, Vigun03g449500.v1.2, Vigun04g011800.v1.2, Vigun04g018000.v1.2, Vigun04g031500.v1.2, Vigun04g053000.v1.2, Vigun04g055900.v1.2, Vigun04g068400.v1.2, Vigun04g085900.v1.2, Vigun04g102600.v1.2, Vigun04g104300.v1.2, Vigun05g004800.v1.2, Vigun05g006200.v1.2, Vigun05g024400.v1.2, Vigun05g038300.v1.2, Vigun05g038400.v1.2, Vigun05g041400.v1.2, Vigun05g051700.v1.2, Vigun05g053300.v1.2, Vigun05g116800.v1.2, Vigun05g121000.v1.2, Vigun05g181100.v1.2, Vigun05g207300.v1.2, Vigun05g213700.v1.2, Vigun05g231200.v1.2, Vigun05g240500.v1.2, Vigun05g247900.v1.2, Vigun05g252100.v1.2, Vigun05g258700.v1.2, Vigun05g267800.v1.2, Vigun05g277100.v1.2, Vigun05g277800.v1.2, Vigun05g280100.v1.2, Vigun05g283400.v1.2, Vigun05g297000.v1.2, Vigun06g008300.v1.2, Vigun06g024400.v1.2, Vigun06g027000.v1.2, Vigun06g031100.v1.2, Vigun06g044800.v1.2, Vigun06g053300.v1.2, Vigun06g076300.v1.2, Vigun06g093900.v1.2, Vigun06g095800.v1.2, Vigun06g114600.v1.2, Vigun06g116600.v1.2, Vigun06g125700.v1.2, Vigun06g129900.v1.2, Vigun06g162000.v1.2, Vigun06g163900.v1.2, Vigun06g181000.v1.2, Vigun06g189300.v1.2, Vigun06g196900.v1.2, Vigun06g199500.v1.2, Vigun06g239000.v1.2, Vigun07g012900.v1.2, Vigun07g022800.v1.2, Vigun07g022900.v1.2, Vigun07g046300.v1.2, Vigun07g054300.v1.2, Vigun07g054400.v1.2, Vigun07g070700.v1.2, Vigun07g090300.v1.2, Vigun07g104300.v1.2, Vigun07g115000.v1.2, Vigun07g116400.v1.2, Vigun07g131700.v1.2, Vigun07g142500.v1.2, Vigun07g155400.v1.2, Vigun07g156800.v1.2, Vigun07g158800.v1.2, Vigun07g163500.v1.2, Vigun07g170800.v1.2, Vigun07g172400.v1.2, Vigun07g188700.v1.2, Vigun07g193600.v1.2, Vigun07g201600.v1.2, Vigun07g201700.v1.2, Vigun07g205300.v1.2, Vigun07g231700.v1.2, Vigun07g284300.v1.2, Vigun08g008700.v1.2, Vigun08g013500.v1.2, Vigun08g017600.v1.2, Vigun08g017800.v1.2, Vigun08g025700.v1.2, Vigun08g027100.v1.2, Vigun08g033200.v1.2, Vigun08g048900.v1.2, Vigun08g094000.v1.2, Vigun08g106200.v1.2, Vigun08g133200.v1.2, Vigun08g139100.v1.2, Vigun08g158100.v1.2, Vigun08g171500.v1.2, Vigun08g179700.v1.2, Vigun08g189100.v1.2, Vigun08g196300.v1.2, Vigun08g204900.v1.2, Vigun08g214900.v1.2, Vigun08g222800.v1.2, Vigun09g010300.v1.2, Vigun09g014500.v1.2, Vigun09g035500.v1.2, Vigun09g040800.v1.2, Vigun09g109200.v1.2, Vigun09g130200.v1.2, Vigun09g148800.v1.2, Vigun09g171300.v1.2, Vigun09g178700.v1.2, Vigun09g183900.v1.2, Vigun09g213000.v1.2, Vigun09g223200.v1.2, Vigun09g237400.v1.2, Vigun09g244300.v1.2, Vigun09g247600.v1.2, Vigun09g260000.v1.2, Vigun09g266100.v1.2, Vigun10g059900.v1.2, Vigun10g062200.v1.2, Vigun10g142700.v1.2, Vigun10g151700.v1.2, Vigun10g175600.v1.2, Vigun10g177100.v1.2, Vigun10g179000.v1.2, Vigun10g181600.v1.2, Vigun10g192500.v1.2, Vigun10g197500.v1.2, Vigun11g019000.v1.2, Vigun11g037200.v1.2, Vigun11g049700.v1.2, Vigun11g086600.v1.2, Vigun11g121000.v1.2, Vigun11g131500.v1.2, Vigun11g141500.v1.2, Vigun11g148400.v1.2, Vigun11g165500.v1.2, Vigun11g172900.v1.2, Vigun11g176800.v1.2, Vigun11g187400.v1.2, Vigun11g206700.v1.2, Vigun11g207600.v1.2, Vigun11g207900.v1.2, Vigun11g208800.v1.2